Pathway: Viral life cycle - HIV-1 - Enterococcus durans
KEGG pathway edu03250
Organism: Enterococcus durans (Prokaryotes > Bacteria > Bacilli > Enterococcus)
Projected from a reference pathway through KEGG orthologs, so not all of it need apply to this organism.
Only part of this genome's gene assignments is listed here.
Class: Genetic Information Processing > Information processing in viruses

## Genes
  LIU_07480: peptidyl-prolyl cis-trans isomerase A (cyclophilin A) [K03767; EC 5.2.1.8]
